# RNA biosynthesis > RNA polymerase III-dependent transcription > TATA-box-binding protein (TBP)

Organism: Chenopodium quinoa
Source: MapMan bin assignment (PLAZA 5.0)

Genes assigned to this bin (4):
LOC110704995, LOC110688226, LOC110683502, AUR62011411

Identifier: 15.4.1
Parent bin: RNA biosynthesis > RNA polymerase III-dependent transcription
